RNA degradation - Lentzea sp. JNUCC 0626
KEGG pathway lent03018
Organism: Lentzea sp. JNUCC 0626 (Prokaryotes > Bacteria > Actinomycetota > Lentzea)
The steps and any description are KEGG's general ones. This genome's genes are matched to them by orthology.
Only part of this genome's gene assignments is listed here.
Class: Genetic Information Processing > Folding, sorting and degradation

[Genes]
  rho (JNUCC0626_40415): transcription termination factor Rho [K03628]
  dnaK (JNUCC0626_34470): molecular chaperone DnaK [K04043]
  groL (JNUCC0626_30495): chaperonin GroEL [K04077; EC 5.6.1.7]
  groL (JNUCC0626_37275): chaperonin GroEL [K04077; EC 5.6.1.7]
